Organism: Piedraia hortae CBS 480.64. Proteins placed by automatic annotation (unreviewed entries).

Sub-pathway: AMP from IMP
Step 1 of 2: adenylosuccinate synthase (EC 6.3.4.4). Genes: K470DRAFT_213865 (A0A6A7C2S6)
  IMP + L-aspartate + GTP = N(6)-(1,2-dicarboxyethyl)-AMP + GDP + phosphate + 2 H(+) [RHEA:15753]
Step 2 of 2: adenylosuccinate lyase (EC 4.3.2.2). Genes: K470DRAFT_260371 (A0A6A7BTQ6)
  (2S)-2-[5-amino-1-(5-phospho-beta-D-ribosyl)imidazole-4-carboxamido]succinate = 5-amino-1-(5-phospho-beta-D-ribosyl)imidazole-4-carboxamide + fumarate [RHEA:23920]
  N(6)-(1,2-dicarboxyethyl)-AMP = fumarate + AMP [RHEA:16853]

Pathway: AMP biosynthesis via de novo pathway (purine metabolism) in Piedraia hortae CBS 480.64.
